L-alanine degradation via transaminase pathway in Eubucco bourcierii

Class: Amino-acid degradation. Proteins placed by automatic annotation (unreviewed entries).

Sub-pathway: pyruvate from L-alanine
Step 1 of 1: alanine transaminase (EC 2.6.1.2). Genes: Gpt2_0 (EUBBOU_R13633, A0A7K8XS37), Gpt2_1 (EUBBOU_R05908, A0A7K8XSK3)
  L-alanine + 2-oxoglutarate = pyruvate + L-glutamate [RHEA:19453]
